A KEGG organism pathway
Organism: Afipia carboxydohydrogena (Prokaryotes > Bacteria > Alphaproteobacteria > Afipia)
Derived from the reference map by orthology, which does not show that the pathway is active here.

Interactions and regulation (reference wiring, genes placed by orthology):
  bla inhibits beta-Lactam antibiotics.
  beta-Lactam antibiotics inhibits AFIC_000346 [mrcA]/AFIC_001838 [mrcA]/AFIC_002095 [mrcA], AFIC_000960 [ftsI] and the complex of AFIC_001727 [acrB]/AFIC_001870 [acrB] + AFIC_001726 [acrA]/AFIC_001869 [acrA] + AFIC_001759 [tolC]/AFIC_002139 [tolC]/AFIC_001768 [oprM].
  beta-Lactam antibiotics indirectly activates AFIC_000541 [ampG].
  AFIC_000541 [ampG] indirectly activates nagZ/AFIC_000331 [nagZ].

Genes:
  AFIC_000541: MFS transporter [K08218]
  AFIC_000331: hypothetical protein [K01207; EC 3.2.1.52]
  nagZ (AFIC_001635): beta-N-acetylhexosaminidase [K01207; EC 3.2.1.52]
  bla (AFIC_002184): class A beta-lactamase [K17836; EC 3.5.2.6]
  AFIC_001726: efflux RND transporter periplasmic adaptor subunit [K03585]
  AFIC_001869: efflux RND transporter periplasmic adaptor subunit [K03585]
  AFIC_001727: multidrug efflux RND transporter permease subunit [K18138]
  AFIC_001870: efflux RND transporter permease subunit [K18138]
  AFIC_001768: efflux transporter outer membrane subunit [K18139]
  AFIC_001759: TolC family outer membrane protein [K12340]
  AFIC_002139: TolC family outer membrane protein [K12340]
  AFIC_000346: penicillin-binding protein [K05366; EC 2.4.99.28, 3.4.16.4]
  AFIC_001838: penicillin-binding protein 1A [K05366; EC 2.4.99.28, 3.4.16.4]
  AFIC_002095: PBP1A family penicillin-binding protein [K05366; EC 2.4.99.28, 3.4.16.4]
  AFIC_000960: penicillin-binding protein 2 [K03587; EC 3.4.16.4]

Name of this pathway: beta-Lactam resistance - Afipia carboxydohydrogena
KEGG pathway pcax01501
Class: Human Diseases > Drug resistance: antimicrobial
